Cysteine and methionine metabolism - Sphingobacterium zhuxiongii
KEGG pathway sphe00270
Organism: Sphingobacterium zhuxiongii (Prokaryotes > Bacteria > Bacteroidota > Sphingobacterium)
Projected from a reference pathway through KEGG orthologs, so not all of it need apply to this organism.
Class: Metabolism > Amino acid metabolism

Cysteine and methionine are sulfur-containing amino acids. Cysteine is synthesized from serine through different pathways in different organism groups. In bacteria and plants, cysteine is converted from serine (via acetylserine) by transfer of hydrogen sulfide. In animals, methionine-derived homocysteine is used as sulfur source and its condensation product with serine (cystathionine) is converted to cysteine. Cysteine is metabolized to pyruvate in multiple routes. Methionine is an essential amino acid, which animals cannot synthesize. In bacteria and plants, methionine is synthesized from aspartate. S-Adenosylmethionine (SAM), synthesized from methionine and ATP, is a methyl group donor in many important transfer reactions including DNA methylation for regulation of gene expression. SAM may also be used to regenerate methionine in the methionine salvage pathway.

## Methionine degradation (module M00035, complete in this genome)
1) L-Methionine => S-Adenosyl-L-methionine. Orthophosphate + Diphosphate + S-Adenosyl-L-methionine <=> ATP + L-Methionine + H2O (R00177, EC 2.5.1.6). Catalysed by S-adenosylmethionine synthetase: GFH32_17530.
2) S-Adenosyl-L-methionine => S-Adenosyl-L-homocysteine. S-Adenosyl-L-methionine + DNA cytosine <=> S-Adenosyl-L-homocysteine + 5-Methylcytosine in DNA (R04858, EC 2.1.1.37). Catalysed by DNA (cytosine-5)-methyltransferase 1: GFH32_03230, dcm (GFH32_07540).
3) S-Adenosyl-L-homocysteine => L-Homocysteine. S-Adenosyl-L-homocysteine + H2O <=> Adenosine + L-Homocysteine (R00192, EC 3.13.2.1). Catalysed by adenosylhomocysteinase: GFH32_15440.
4) L-Serine + L-Homocysteine => L-Cystathionine. L-Serine + L-Homocysteine <=> L-Cystathionine + H2O (R01290, EC 4.2.1.22). Catalysed by cystathionine beta-synthase: GFH32_09285, GFH32_13355.

## Cysteine biosynthesis, serine => cysteine (module M00021, complete in this genome)
1) L-Serine <=> O-Acetyl-L-serine. L-Serine + Acetyl-CoA <=> O-Acetyl-L-serine + CoA (R00586, EC 2.3.1.30). Catalysed by serine O-acetyltransferase: GFH32_04070, GFH32_17220.
2) O-Acetyl-L-serine + Hydrogen sulfide => L-Cysteine. O-Acetyl-L-serine + Hydrogen sulfide <=> L-Cysteine + Acetate (R00897, EC 2.5.1.47). Catalysed by cysteine synthase: GFH32_12790.

## Methionine biosynthesis, aspartate => homoserine => methionine (module M00017, partly present)
1) L-Aspartate => 4-Phospho-L-aspartate. ATP + L-Aspartate <=> ADP + 4-Phospho-L-aspartate (R00480, EC 2.7.2.4). Catalysed by aspartate kinase: GFH32_06805, GFH32_08170; bifunctional aspartokinase / homoserine dehydrogenase 1: thrA (GFH32_14040).
2) 4-Phospho-L-aspartate => L-Aspartate 4-semialdehyde. L-Aspartate 4-semialdehyde + Orthophosphate + NADP+ <=> 4-Phospho-L-aspartate + NADPH + H+ (R02291, EC 1.2.1.11). Catalysed by aspartate-semialdehyde dehydrogenase: GFH32_01590.
3) L-Aspartate 4-semialdehyde <=> L-Homoserine. L-Homoserine + NAD+ <=> L-Aspartate 4-semialdehyde + NADH + H+ (R01773, EC 1.1.1.3). Catalysed by homoserine dehydrogenase: GFH32_05710; bifunctional aspartokinase / homoserine dehydrogenase 1: thrA. Alternatively: L-Homoserine + NADP+ <=> L-Aspartate 4-semialdehyde + NADPH + H+ (R01775, EC 1.1.1.3). Catalysed by homoserine dehydrogenase: GFH32_05710; bifunctional aspartokinase / homoserine dehydrogenase 1: thrA.
4) L-Homoserine <=> O-Succinyl-L-homoserine. Succinyl-CoA + L-Homoserine <=> CoA + O-Succinyl-L-homoserine (R01777, EC 2.3.1.46). Catalysed by homoserine O-succinyltransferase/O-acetyltransferase: metA (GFH32_09985).
5) O-Succinyl-L-homoserine => L-Cystathionine. Reaction R03260. No gene is listed for this step.
6) From the product of step 3: L-Homoserine => O-Phospho-L-homoserine. ATP + L-Homoserine <=> ADP + O-Phospho-L-homoserine (R01771, EC 2.7.1.39). Catalysed by homoserine kinase: GFH32_14035.
7) O-Phospho-L-homoserine => L-Cystathionine. Reaction R13363. No gene is listed for this step.
8) L-Cystathionine => L-Homocysteine. Reaction R01286. No gene is listed for this step.
9) L-Homocysteine => L-Methionine. 5-Methyltetrahydropteroyltri-L-glutamate + L-Homocysteine <=> Tetrahydropteroyltri-L-glutamate + L-Methionine (R04405, EC 2.1.1.14). Catalysed by 5-methyltetrahydropteroyltriglutamate--homocysteine methyltransferase: metE (GFH32_15390).

## Further reactions
  L-Cystathionine <=> L-Cysteine. L-Cystathionine + H2O <=> L-Cysteine + Ammonia + 2-Oxobutanoate (R01001, EC 4.4.1.1). Catalysed by cystathionine gamma-lyase: GFH32_13220.
  Methanethiol => L-Methionine. O-Acetyl-L-homoserine + Methanethiol <=> L-Methionine + Acetate (R00651, EC 2.5.1.49). Catalysed by O-acetylhomoserine (thiol)-lyase: GFH32_05715.
  L-Homoserine => O-Acetyl-L-homoserine. Acetyl-CoA + L-Homoserine <=> CoA + O-Acetyl-L-homoserine (R01776, EC 2.3.1.31). Catalysed by homoserine O-succinyltransferase/O-acetyltransferase: metA.
  O-Acetyl-L-homoserine => L-Homocysteine. O-Acetyl-L-homoserine + Hydrogen sulfide <=> L-Homocysteine + Acetate (R01287, EC 2.5.1.49). Catalysed by O-acetylhomoserine (thiol)-lyase: GFH32_05715.
  O-Acetyl-L-homoserine => L-Homocysteine. O-Acetyl-L-homoserine + Thiosulfate + Thioredoxin + H+ <=> L-Homocysteine + Sulfite + Thioredoxin disulfide + Acetate (R02026). Catalysed by O-acetylhomoserine (thiol)-lyase: GFH32_05715.
  2-Oxobutanoate <=> (S)-2-Aminobutanoate. (S)-2-Aminobutanoate + 2-Oxoglutarate <=> 2-Oxobutanoate + L-Glutamate (R10991, EC 2.6.1.42). Catalysed by branched-chain amino acid aminotransferase: GFH32_02625, GFH32_08505, GFH32_14815.
  O-Succinyl-L-homoserine => L-Homocysteine. O-Succinyl-L-homoserine + Hydrogen sulfide <=> L-Homocysteine + Succinate (R01288, EC 2.5.1.-). Catalysed by O-succinylhomoserine sulfhydrylase: GFH32_14970.
  L-Cysteine <=> Pyruvate. L-Cysteine + H2O <=> Hydrogen sulfide + Pyruvate + Ammonia (R00782, EC 4.4.1.1). Catalysed by cystathionine gamma-lyase: GFH32_13220.
  3-Sulfino-L-alanine => 3-Sulfinylpyruvate. 3-Sulfino-L-alanine + 2-Oxoglutarate <=> 3-Sulfinylpyruvate + L-Glutamate (R02619, EC 2.6.1.1). Catalysed by aspartate aminotransferase: GFH32_09880, GFH32_10425.
  Mercaptopyruvate => Pyruvate. Mercaptopyruvate + Thioredoxin <=> Hydrogen sulfide + Pyruvate + Thioredoxin disulfide (R03105, EC 2.8.1.2). Catalysed by thiosulfate/3-mercaptopyruvate sulfurtransferase: GFH32_04530.
  L-Cysteine <=> Mercaptopyruvate. L-Cysteine + 2-Oxoglutarate <=> Mercaptopyruvate + Glutamate (R00896, EC 2.6.1.1). Catalysed by aspartate aminotransferase: GFH32_09880, GFH32_10425.
  L-Cysteate <=> 3-Sulfopyruvate. L-Cysteate + 2-Oxoglutarate <=> 3-Sulfopyruvate + L-Glutamate (R02433, EC 2.6.1.1). Catalysed by aspartate aminotransferase: GFH32_09880, GFH32_10425.
  L-Cystine => Thiocysteine. L-Cystine + H2O <=> Pyruvate + Ammonia + Thiocysteine (R02408, EC 4.4.1.1). Catalysed by cystathionine gamma-lyase: GFH32_13220.
  L-Serine => Dehydroalanine. L-Serine <=> Dehydroalanine + H2O (R00590, EC 4.3.1.17). Catalysed by L-serine dehydratase: GFH32_01635.
  O-Phospho-L-serine <=> 3-Phosphonooxypyruvate. O-Phospho-L-serine + 2-Oxoglutarate <=> 3-Phosphonooxypyruvate + L-Glutamate (R04173, EC 2.6.1.52). Catalysed by phosphoserine aminotransferase: serC (GFH32_08160).
  3-Phosphonooxypyruvate <=> 3-Phospho-D-glycerate. 3-Phospho-D-glycerate + NAD+ <=> 3-Phosphonooxypyruvate + NADH + H+ (R01513, EC 1.1.1.95). Catalysed by D-3-phosphoglycerate dehydrogenase / 2-oxoglutarate reductase: GFH32_02565, GFH32_08165, GFH32_13500, GFH32_16090.
  O-Phospho-L-serine => L-Cysteine. O-Phospho-L-serine + Hydrogen sulfide <=> L-Cysteine + Orthophosphate (R07274, EC 2.5.1.47). Catalysed by cysteine synthase: GFH32_12790.
  O-Acetyl-L-serine => S-Sulfo-L-cysteine. O-Acetyl-L-serine + Thiosulfate <=> S-Sulfo-L-cysteine + Acetate (R03132, EC 2.5.1.144). Catalysed by S-sulfo-L-cysteine synthase (O-acetyl-L-serine-dependent): cysM (GFH32_04075).
  L-Methionine S-oxide => L-Methionine. L-Methionine + Thioredoxin disulfide + H2O <=> L-Methionine S-oxide + Thioredoxin (R02025, EC 1.8.4.14). Catalysed by L-methionine (R)-S-oxide reductase: GFH32_02165.
  (2R)-3-Sulfolactate <=> 3-Sulfopyruvate. (2R)-3-Sulfolactate + NAD+ <=> 3-Sulfopyruvate + NADH + H+ (R07136, EC 1.1.1.37). Catalysed by malate dehydrogenase: GFH32_12690.

## Compounds on the reference map, across all species
S-Adenosyl-L-methionine; S-Adenosyl-L-homocysteine; Pyruvate; L-Alanine; L-Aspartate; Glutathione; Sulfate; L-Serine; L-Methionine; Sulfite; L-Cysteine; 2-Oxobutanoate; L-Homocysteine; 5'-Methylthioadenosine; 3-Phospho-D-glycerate; L-Homoserine; Hydrogen sulfide; Methanethiol; L-Aspartate 4-semialdehyde; L-Cystine; L-Cysteate; 3-Sulfino-L-alanine; D-Cysteine; Mercaptopyruvate; O-Acetyl-L-serine; O-Phospho-L-serine; O-Acetyl-L-homoserine; O-Succinyl-L-homoserine; S-Adenosylmethioninamine; 4-Methylthio-2-oxobutanoic acid; 1-Aminocyclopropane-1-carboxylate; L-Homocystine; Thiocysteine; Dehydroalanine; L-Cystathionine; (S)-2-Aminobutanoate; L-Methionine S-oxide; 4-Phospho-L-aspartate; 5-Methylthio-D-ribose; N-Formylmethionine; 3-Phosphonooxypyruvate; S-Inosyl-L-homocysteine; S-Ribosyl-L-homocysteine; S-Methyl-5-thio-D-ribose 1-phosphate; S-Methyl-5-thio-D-ribulose 1-phosphate; Nicotianamine; Aminoacyl-L-methionine; S-Glutathionyl-L-cysteine; 3-Sulfinylpyruvate; 3-Sulfopyruvate; 3-Mercaptolactate; S-Sulfo-L-cysteine; Ethylene; 3-(Methylthio)propanoate; Sulfur dioxide; 1-Deoxy-D-xylulose 5-phosphate; HSO3-; (S)-3-Sulfolactate; (2R)-3-Sulfolactate; 1,2-Dihydroxy-5-(methylthio)pent-1-en-3-one; 2,3-Diketo-5-methylthiopentyl-1-phosphate; 2-Hydroxy-3-keto-5-methylthiopentenyl-1-phosphate; N-Acyl-L-homoserine lactone; 5'-S-Methyl-5'-thioinosine; gamma-L-Glutamyl-L-2-aminobutyrate; Ophthalmate; S-Methyl-1-thio-D-xylulose 5-phosphate

## Modules complete in this genome
  Cysteine biosynthesis, serine => cysteine (M00021)
  Methionine degradation (M00035)
  Cysteine biosynthesis, homocysteine + serine => cysteine (M00338)

## Related pathways
  Glycolysis / Gluconeogenesis; Alanine, aspartate and glutamate metabolism; Glycine, serine and threonine metabolism; Valine, leucine and isoleucine biosynthesis; Taurine and hypotaurine metabolism; Glutathione metabolism; Pyruvate metabolism; Propanoate metabolism; Pantothenate and CoA biosynthesis; Terpenoid backbone biosynthesis; Sulfur metabolism
